Biotin biosynthesis in Rhodothermus marinus DSM 4252

Genome GCF_000024845.1 (Other_Bacteria); 6 of 8 orthologous groups present.

- UbiE, Ubiquinone/menaquinone biosynthesis C-methylase UbiE/MenG (COG2226): RMAR_RS00315 (WP_012842580.1, 219 aa), RMAR_RS00610 (WP_012842640.1, 209 aa), RMAR_RS01970 (WP_012842906.1, 194 aa), RMAR_RS02045 (WP_012842921.1, 213 aa), RMAR_RS06890 (WP_012843881.1, 225 aa), RMAR_RS08215 (WP_012844148.1, 260 aa), RMAR_RS11580 (WP_012844809.1, 239 aa), RMAR_RS11640 (WP_012844821.1, 245 aa), RMAR_RS12880 (WP_012845060.1, 237 aa)
- BioF, 7-keto-8-aminopelargonate synthetase (COG0156; EC 2.3.1.47): RMAR_RS00545 (WP_012842627.1, 392 aa), RMAR_RS02240 (WP_244870246.1, 426 aa), RMAR_RS03500 (WP_012843209.1, 395 aa)
  6-carboxyhexanoyl-[ACP] + L-alanine + H(+) = (8S)-8-amino-7-oxononanoate + holo-[ACP] + CO2
- BioA, Adenosylmethionine-8-amino-7-oxononanoate aminotransferase (COG0161; EC 2.6.1.62): RMAR_RS00535 (WP_012842625.1, 462 aa)
  (8S)-8-amino-7-oxononanoate + S-adenosyl-L-methionine = S-adenosyl-4-methylsulfanyl-2-oxobutanoate + (7R,8S)-7,8-diammoniononanoate
- BioD, Dethiobiotin synthetase (COG0132; EC 6.3.3.3): RMAR_RS00530 (WP_012842624.1, 241 aa)
  (7R,8S)-7,8-diammoniononanoate + CO2 + ATP = (4R,5S)-dethiobiotin + ADP + phosphate + 3 H(+)
- BioB, Biotin synthase (COG0502; EC 2.8.1.6): RMAR_RS00550 (WP_012842628.1, 344 aa)
  (4R,5S)-dethiobiotin + (sulfur carrier)-SH + 2 reduced [2Fe-2S]-[ferredoxin] + 2 S-adenosyl-L-methionine = (sulfur carrier)-H + biotin + 2 5'-deoxyadenosine + 2 L-methionine + 2 oxidized [2Fe-2S]-[ferredoxin]
- BirA2, Biotin-protein ligase (COG0340; EC 6.3.4.15): RMAR_RS00555 (WP_012842629.1, 311 aa)
  biotin + L-lysyl-[protein] + ATP = N(6)-biotinyl-L-lysyl-[protein] + AMP + diphosphate + H(+)
Not found in this genome: CypX (COG2124), BioW (COG1424)
